NADH dehydrogenase in Plautia stali symbiont

Genome GCA_000180175.2 (Gammaproteobacteria); 14 of 15 orthologous groups present.

- NuoB, NADH:ubiquinone oxidoreductase 20 kD subunit (chain B) or related Fe-S oxidoreductase (COG0377; EC 7.1.1.2): E05_23310 (BAN97097.1, 225 aa)
- NuoD, NADH:ubiquinone oxidoreductase 49 kD subunit (chain D) (COG0649; EC 7.1.1.2): E05_23320 (BAN97098.1, 599 aa)
- NuoK, NADH:ubiquinone oxidoreductase subunit 11 or 4L (chain K) (COG0713; EC 7.1.1.2): E05_23400 (BAN97106.1, 100 aa)
- NuoA, NADH:ubiquinone oxidoreductase subunit 3 (chain A) (COG0838; EC 7.1.1.2): E05_23300 (BAN97096.1, 147 aa)
- NuoJ, NADH:ubiquinone oxidoreductase subunit 6 (chain J) (COG0839; EC 7.1.1.2): E05_23390 (BAN97105.1, 178 aa)
- NuoC, NADH:ubiquinone oxidoreductase 27 kD subunit (chain C) (COG0852; EC 7.1.1.2): E05_23320 (BAN97098.1, 599 aa)
- NuoH, NADH:ubiquinone oxidoreductase subunit 1 (chain H) (COG1005; EC 7.1.1.2): E05_23370 (BAN97103.1, 325 aa)
- NuoN, NADH:ubiquinone oxidoreductase subunit 2 (chain N) (COG1007; EC 7.1.1.2): E05_23430 (BAN97109.1, 461 aa)
- NuoM, NADH:ubiquinone oxidoreductase subunit 4 (chain M) (COG1008; EC 7.1.1.2): E05_23420 (BAN97108.1, 509 aa)
- NuoL, Membrane H+-translocase/NADH:ubiquinone oxidoreductase subunit 5 (chain L)/Multisubunit Na+/H+ antiporter, MnhA subunit (COG1009; EC 7.1.1.2): E05_23410 (BAN97107.1, 611 aa)
- NuoG, NADH dehydrogenase/NADH:ubiquinone oxidoreductase 75 kD subunit (chain G) (COG1034; EC 7.1.1.2): E05_23360 (BAN97102.1, 910 aa)
- NuoI, Formate hydrogenlyase subunit 6/NADH:ubiquinone oxidoreductase 23 kD subunit (chain I) (COG1143; EC 7.1.1.2): E05_23380 (BAN97104.1, 180 aa), E05_27460 (BAN97512.1, 82 aa)
- NuoF, NADH:ubiquinone oxidoreductase, NADH-binding 51 kD subunit (chain F) (COG1894; EC 7.1.1.2): E05_23340 (BAN97100.1, 407 aa), E05_23350 (BAN97101.1, 78 aa)
- NuoE, NADH:ubiquinone oxidoreductase 24 kD subunit (chain E) (COG1905; EC 7.1.1.2): E05_23330 (BAN97099.1, 171 aa)
Not found in this genome: NDUFA12 (COG3761)
